Organism: Micromonas commoda
Source: MapMan bin assignment (PLAZA 5.0)

Genes assigned to this bin (1):
- MCO05G682

MapMan bin: Protein biosynthesis > organelle machinery > mitochondrial ribosome > small ribosomal subunit proteome > component mtRPS21 or psRPS21
Identifier: 17.7.1.2.18
Parent bin: Protein biosynthesis > organelle machinery > mitochondrial ribosome > small ribosomal subunit proteome
